IMP biosynthesis via de novo pathway in Paenibacillus xerothermodurans

Class: Purine metabolism. Proteins placed by automatic annotation (unreviewed entries).

Sub-pathway: N(1)-(5-phospho-D-ribosyl)glycinamide from 5-phospho-alpha-D-ribose 1-diphosphate
Step 1 of 2: amidophosphoribosyltransferase (EC 2.4.2.14). Genes: purF (CBW46_013800, A0A2W1NAK0)
  5-phospho-beta-D-ribosylamine + L-glutamate + diphosphate = 5-phospho-alpha-D-ribose 1-diphosphate + L-glutamine + H2O [RHEA:14905]
Step 2 of 2: phosphoribosylamine--glycine ligase (EC 6.3.4.13). Genes: purD (CBW46_013825, A0A2W1NR64)
  5-phospho-beta-D-ribosylamine + glycine + ATP = N(1)-(5-phospho-beta-D-ribosyl)glycinamide + ADP + phosphate + H(+) [RHEA:17453]

Sub-pathway: N(2)-formyl-N(1)-(5-phospho-D-ribosyl)glycinamide from N(1)-(5-phospho-D-ribosyl)glycinamide (10-formyl THF route)
Step 1 of 1: phosphoribosylglycinamide formyltransferase 1 (EC 2.1.2.2). Genes: purN (CBW46_013810, A0A2W1NMN1)
  N(1)-(5-phospho-beta-D-ribosyl)glycinamide + (6R)-10-formyltetrahydrofolate = N(2)-formyl-N(1)-(5-phospho-beta-D-ribosyl)glycinamide + (6S)-5,6,7,8-tetrahydrofolate + H(+) [RHEA:15053]

Sub-pathway: N(2)-formyl-N(1)-(5-phospho-D-ribosyl)glycinamide from N(1)-(5-phospho-D-ribosyl)glycinamide (formate route)
Step 1 of 1: phosphoribosylglycinamide formyltransferase 2 (EC 6.3.1.21). Genes: purT (CBW46_005140, A0A2W1NVR5)
  N(1)-(5-phospho-beta-D-ribosyl)glycinamide + formate + ATP = N(2)-formyl-N(1)-(5-phospho-beta-D-ribosyl)glycinamide + ADP + phosphate + H(+) [RHEA:24829]

Sub-pathway: 5-amino-1-(5-phospho-D-ribosyl)imidazole from N(2)-formyl-N(1)-(5-phospho-D-ribosyl)glycinamide
Step 1 of 2: phosphoribosylformylglycinamidine synthase (EC 6.3.5.3). Genes: purL (CBW46_013795, A0A2W1N981), purS (CBW46_013785, A0A2W1NZD7)
  N(2)-formyl-N(1)-(5-phospho-beta-D-ribosyl)glycinamide + L-glutamine + ATP + H2O = 2-formamido-N(1)-(5-O-phospho-beta-D-ribosyl)acetamidine + L-glutamate + ADP + phosphate + H(+) [RHEA:17129]
Step 1 of 2: phosphoribosylformylglycinamidine synthase (EC 6.3.5.3); glutaminase (EC 3.5.1.2). Genes: purQ (CBW46_013790, A0A2W1N6H2)
  N(2)-formyl-N(1)-(5-phospho-beta-D-ribosyl)glycinamide + L-glutamine + ATP + H2O = 2-formamido-N(1)-(5-O-phospho-beta-D-ribosyl)acetamidine + L-glutamate + ADP + phosphate + H(+) [RHEA:17129]
  L-glutamine + H2O = L-glutamate + NH4(+) [RHEA:15889]
Step 2 of 2: phosphoribosylformylglycinamidine cyclo-ligase (EC 6.3.3.1). Genes: purM (CBW46_013805, A0A2W1NX34)
  2-formamido-N(1)-(5-O-phospho-beta-D-ribosyl)acetamidine + ATP = 5-amino-1-(5-phospho-beta-D-ribosyl)imidazole + ADP + phosphate + H(+) [RHEA:23032]

Sub-pathway: 5-amino-1-(5-phospho-D-ribosyl)imidazole-4-carboxylate from 5-amino-1-(5-phospho-D-ribosyl)imidazole (N5-CAIR route)
Step 1 of 2: 5-(carboxyamino)imidazole ribonucleotide synthase (EC 6.3.4.18). Genes: purK (CBW46_013770, A0A2W1NLC1)
  5-amino-1-(5-phospho-beta-D-ribosyl)imidazole + hydrogencarbonate + ATP = 5-carboxyamino-1-(5-phospho-D-ribosyl)imidazole + ADP + phosphate + 2 H(+) [RHEA:19317]
Step 2 of 2: 5-(carboxyamino)imidazole ribonucleotide mutase (EC 5.4.99.18). Genes: purE (CBW46_013765, A0A2W1N8J0)
  5-carboxyamino-1-(5-phospho-D-ribosyl)imidazole + H(+) = 5-amino-1-(5-phospho-D-ribosyl)imidazole-4-carboxylate [RHEA:13193]

Sub-pathway: 5-amino-1-(5-phospho-D-ribosyl)imidazole-4-carboxamide from 5-amino-1-(5-phospho-D-ribosyl)imidazole-4-carboxylate
Step 1 of 2: phosphoribosylaminoimidazolesuccinocarboxamide synthase (EC 6.3.2.6). Genes: purC (CBW46_013780, A0A2W1N6Y8)
  5-amino-1-(5-phospho-D-ribosyl)imidazole-4-carboxylate + L-aspartate + ATP = (2S)-2-[5-amino-1-(5-phospho-beta-D-ribosyl)imidazole-4-carboxamido]succinate + ADP + phosphate + 2 H(+) [RHEA:22628]
Step 2 of 2: adenylosuccinate lyase (EC 4.3.2.2). Genes: CBW46_013775 (A0A2W1NR55)
  N(6)-(1,2-dicarboxyethyl)-AMP = fumarate + AMP [RHEA:16853]
  (2S)-2-[5-amino-1-(5-phospho-beta-D-ribosyl)imidazole-4-carboxamido]succinate = 5-amino-1-(5-phospho-beta-D-ribosyl)imidazole-4-carboxamide + fumarate [RHEA:23920]

Sub-pathway: formate from 10-formyl-5,6,7,8-tetrahydrofolate
Step 1 of 1: formyltetrahydrofolate deformylase (EC 3.5.1.10). Genes: purU (CBW46_011605, A0A2W1P137)
  (6R)-10-formyltetrahydrofolate + H2O = (6S)-5,6,7,8-tetrahydrofolate + formate + H(+) [RHEA:19833]
